One subsystem of Gut microbiome atlas model msp_0867, a genome-scale metabolic model of unclassified Clostridiales 5 (metagenomic species pangenome msp_0867): 3 reactions.
The model file names no subsystems; reactions are grouped by the subsystem or pathway that their identifiers have in BiGG, VMH, KEGG or MetaCyc, so a group may be only a fragment of its pathway.

reaction | equation | compartment | EC | gene rule | PMID
Acetyl-CoA:orthophosphate acetyltransferase | Phosphate + Acetyl-CoA + H+ <=> CoA + Acetylphosphate | cytosol | 2.3.1.8 | - | -
ATP:acetate phosphotransferase | ADP + Acetylphosphate => ATP + Acetate + H+ | cytosol | 2.7.2.1, 2.7.2.15 | - | -
rxn01758 | H2O + NAD + 3-Sulfinoalanine => NADH + H+ + L-Cysteate | cytosol | - | - | -

Subsystem: Taurine and hypotaurine metabolism